A KEGG organism pathway
Organism: Leptotrichia hofstadii (Prokaryotes > Bacteria > Fusobacteriota > Leptotrichia)
Projected from a reference pathway through KEGG orthologs, so not all of it need apply to this organism.
Only part of this genome's gene assignments is listed here.

Genes
* JCM16775_1233: endonuclease IV [K01151; EC 3.1.21.2]
* JCM16775_1581: DNA-3-methyladenine glycosylase I [K01246; EC 3.2.2.20]
* JCM16775_1268: NAD-dependent DNA ligase [K01972; EC 6.5.1.2]
* JCM16775_0512: hypothetical protein [K03648; EC 3.2.2.27]
* JCM16775_0974: uracil-DNA glycosylase [K03648; EC 3.2.2.27]
* JCM16775_1674: DNA-3-methyladenine glycosylase [K03652; EC 3.2.2.21]
* JCM16775_2029: endonuclease III [K10773; EC 3.2.2.-, 4.2.99.18]
* JCM16775_1497: phage SPO1 DNA polymerase-like protein [K21929; EC 3.2.2.27]

Name of this pathway: Base excision repair - Leptotrichia hofstadii
KEGG pathway lhf03410
Class: Genetic Information Processing > Replication and repair
